RNA polymerase - Rickettsia africae
KEGG pathway raf03020
Organism: Rickettsia africae (Prokaryotes > Bacteria > Alphaproteobacteria > Rickettsia)
Genes are placed on KEGG's reference pathway by orthology. The organism may not use every step.
Class: Genetic Information Processing > Transcription

Genes:
* rpoB (RAF_ORF0170): DNA-directed RNA polymerase beta chain [K03043; EC 2.7.7.6]
* rpoC (RAF_ORF0171): DNA-directed RNA polymerase beta prime chain [K03046; EC 2.7.7.6]
* rpoA (RAF_ORF0888): DNA-directed RNA polymerase alpha chain [K03040; EC 2.7.7.6]
* rpoZ (RAF_ORF0799): DNA-directed RNA polymerase omega chain [K03060; EC 2.7.7.6]
